Organism: Halobacillus mangrovi. Proteins placed by automatic annotation (unreviewed entries).

Member: aldose 1-epimerase (EC 5.1.3.3). Genes: HM131_12170 (A0A1W6A120)
  alpha-D-glucose = beta-D-glucose [RHEA:10264]

Pathway: hexose metabolism (carbohydrate metabolism) in Halobacillus mangrovi.
